# Lysine degradation - Methanocella conradii
KEGG pathway mez00310
Organism: Methanocella conradii (Prokaryotes > Archaea > Methanobacteriota > Methanocella)
Genes are placed on KEGG's reference pathway by orthology. The organism may not use every step.
Class: Metabolism > Amino acid metabolism

## Reactions
- Acetoacetyl-CoA => Acetyl-CoA. 2 Acetyl-CoA <=> CoA + Acetoacetyl-CoA (R00238, EC 2.3.1.9). Catalysed by acetyl-CoA C-acetyltransferase: Mtc_1458, Mtc_2447.
- Enzyme N6-(dihydrolipoyl)lysine => Enzyme N6-(lipoyl)lysine. Enzyme N6-(dihydrolipoyl)lysine + NAD+ <=> Enzyme N6-(lipoyl)lysine + NADH + H+ (R07618, EC 1.8.1.4). Catalysed by dihydrolipoyl dehydrogenase: pdhD (Mtc_1893).
- L-Lysine <=> (3S)-3,6-Diaminohexanoate (R00461, EC 5.4.3.2). Catalysed by lysine 2,3-aminomutase: kamA (Mtc_0928).

## Compounds on the reference map, across all species
Acetyl-CoA; 2-Oxoglutarate; Glycine; Succinate; L-Lysine; Thiamin diphosphate; Butanoyl-CoA; Acetoacetate; 2-Oxoadipate; Acetoacetyl-CoA; L-Pipecolate; 5-Aminopentanoate; N6-(L-1,3-Dicarboxypropyl)-L-lysine; (S)-2,3,4,5-Tetrahydropyridine-2-carboxylate; Carnitine; Glutarate; Glutaryl-CoA; D-Lysine; Crotonoyl-CoA; L-2-Aminoadipate; 5-Aminopentanamide; (R)-2-Hydroxyglutarate; (3S)-3,6-Diaminohexanoate; (S)-3-Hydroxybutanoyl-CoA; 4-Trimethylammoniobutanal; 4-Trimethylammoniobutanoate; (3S,5S)-3,5-Diaminohexanoate; Procollagen 5-hydroxy-L-lysine; (3S)-3-Hydroxy-N6,N6,N6-trimethyl-L-lysine; Cadaverine; Protein lysine; N6-Acetyl-L-lysine; 5-Acetamidopentanoate; (S)-2-Hydroxyglutarate; 6-Amino-2-oxohexanoate; 5-Oxopentanoate; 5-Phosphooxy-L-lysine; (S)-5-Amino-3-oxohexanoic acid; N6,N6,N6-Trimethyl-L-lysine; D-Lysopine; L-2-Aminoadipate 6-semialdehyde; Delta1-Piperideine-2-carboxylate; 5-(D-Galactosyloxy)-L-lysine-procollagen; (2R,5S)-2,5-Diaminohexanoate; L-3-Aminobutyryl-CoA; Protein N6-methyl-L-lysine; Protein N6,N6-dimethyl-L-lysine; Protein N6,N6,N6-trimethyl-L-lysine; 6-Acetamido-2-oxohexanoate; 2-Amino-5-oxohexanoate; [Dihydrolipoyllysine-residue succinyltransferase] S-glutaryldihydrolipoyllysine; 5-Aminopentanal; Enzyme N6-(lipoyl)lysine; Enzyme N6-(dihydrolipoyl)lysine; L-Hydroxylysine; 4-Carboxy-1-hydroxybutyryl-ThPP

## Related pathways
- Citrate cycle (TCA cycle); Lysine biosynthesis; Biotin metabolism
